Organism: Lentzea flaviverrucosa. Proteins placed by automatic annotation (unreviewed entries).

Sub-pathway: N(2)-acetyl-L-ornithine from L-glutamate
Step 1 of 4: amino-acid N-acetyltransferase (EC 2.3.1.1); glutamate N-acetyltransferase (EC 2.3.1.35). Genes: argJ (SAMN05216195_109334, A0A1H9V6H7)
  L-glutamate + acetyl-CoA = N-acetyl-L-glutamate + CoA + H(+) [RHEA:24292]
  N(2)-acetyl-L-ornithine + L-glutamate = N-acetyl-L-glutamate + L-ornithine [RHEA:15349]
Step 2 of 4: acetylglutamate kinase (EC 2.7.2.8). Genes: argB (SAMN05216195_109335, A0A1H9V5K3)
  N-acetyl-L-glutamate + ATP = N-acetyl-L-glutamyl 5-phosphate + ADP [RHEA:14629]
Step 3 of 4: N-acetyl-gamma-glutamyl-phosphate reductase (EC 1.2.1.38). Genes: argC (SAMN05216195_109333, A0A1H9V5F7)
  N-acetyl-L-glutamate 5-semialdehyde + phosphate + NADP(+) = N-acetyl-L-glutamyl 5-phosphate + NADPH + H(+) [RHEA:21588]
Step 4 of 4: acetylornithine transaminase (EC 2.6.1.11). Genes: argD (SAMN05216195_109336, A0A1H9V639)
  N(2)-acetyl-L-ornithine + 2-oxoglutarate = N-acetyl-L-glutamate 5-semialdehyde + L-glutamate [RHEA:18049]

Sub-pathway: carbamoyl phosphate from bicarbonate
Step 1 of 1: carbamoyl-phosphate synthase (glutamine-hydrolyzing) (EC 6.3.5.5). Genes: carA (SAMN05216195_111256, A0A1H9WCY6)
  hydrogencarbonate + L-glutamine + 2 ATP + H2O = carbamoyl phosphate + L-glutamate + 2 ADP + phosphate + 2 H(+) [RHEA:18633]
  L-glutamine + H2O = L-glutamate + NH4(+) [RHEA:15889]
Step 1 of 1: carbamoyl-phosphate synthase (glutamine-hydrolyzing) (EC 6.3.5.5); carbamoyl-phosphate synthase (ammonia) (EC 6.3.4.16). Genes: carB (SAMN05216195_111257, A0A1H9WD18)
  hydrogencarbonate + L-glutamine + 2 ATP + H2O = carbamoyl phosphate + L-glutamate + 2 ADP + phosphate + 2 H(+) [RHEA:18633]
  hydrogencarbonate + NH4(+) + 2 ATP = carbamoyl phosphate + 2 ADP + phosphate + 2 H(+) [RHEA:18029]

Sub-pathway: L-arginine from L-ornithine and carbamoyl phosphate
Step 2 of 3: argininosuccinate synthase (EC 6.3.4.5). Genes: argG (SAMN05216195_102351, A0A1H9FSF5)
  L-citrulline + L-aspartate + ATP = 2-(N(omega)-L-arginino)succinate + AMP + diphosphate + H(+) [RHEA:10932]
Step 3 of 3: argininosuccinate lyase (EC 4.3.2.1). Genes: argH (SAMN05216195_109340, A0A1H9V633)
  2-(N(omega)-L-arginino)succinate = fumarate + L-arginine [RHEA:24020]

Not placed at a step:
Other members. Genes: argR (SAMN05216195_109338, A0A1H9V6C7)

Pathway: L-arginine biosynthesis (amino-acid biosynthesis) in Lentzea flaviverrucosa.
